Organism: Vagococcus fluvialis bH819. Proteins placed by automatic annotation (unreviewed entries).

Sub-pathway: L-asparagine from L-aspartate (ammonia route)
Step 1 of 1: aspartate--ammonia ligase (EC 6.3.1.1). Genes: asnA (FM121_03230, A0A1X6WL80)
  L-aspartate + NH4(+) + ATP = L-asparagine + AMP + diphosphate + H(+) [RHEA:11372]

Pathway: L-asparagine biosynthesis (amino-acid biosynthesis) in Vagococcus fluvialis bH819.
